# Protein biosynthesis > aminoacyl-tRNA synthetase activities > alanine-tRNA ligase

Organism: Vaccinium macrocarpon
Source: MapMan bin assignment (PLAZA 5.0)

Genes assigned to this bin (2):
- vmacro17274
- vmacro17275

Identifier: 17.2.1
Parent bin: Protein biosynthesis > aminoacyl-tRNA synthetase activities
